A KEGG organism pathway
Organism: Sulfurospirillum barnesii (Prokaryotes > Bacteria > Campylobacterota > Sulfurospirillum)
Derived from the reference map by orthology, which does not show that the pathway is active here.

Reaction sequence 1:
1) GTP => Formamidopyrimidine nucleoside triphosphate. GTP + H2O <=> Formamidopyrimidine nucleoside triphosphate (R00428, EC 3.5.4.16). Catalysed by GTP cyclohydrolase IA: Sulba_2309; GTP cyclohydrolase I: Sulba_1721.
2) Formamidopyrimidine nucleoside triphosphate => 2,5-Diaminopyrimidine nucleoside triphosphate. Formamidopyrimidine nucleoside triphosphate + H2O <=> 2,5-Diaminopyrimidine nucleoside triphosphate + Formate (R05046, EC 3.5.4.16). Catalysed by GTP cyclohydrolase IA: Sulba_2309; GTP cyclohydrolase I: Sulba_1721.
3) 2,5-Diaminopyrimidine nucleoside triphosphate <=> 2,5-Diamino-6-(5'-triphosphoryl-3',4'-trihydroxy-2'-oxopentyl)-amino-4-oxopyrimidine (R05048, EC 3.5.4.16). Catalysed by GTP cyclohydrolase IA: Sulba_2309; GTP cyclohydrolase I: Sulba_1721.
4) 2,5-Diamino-6-(5'-triphosphoryl-3',4'-trihydroxy-2'-oxopentyl)-amino-4-oxopyrimidine => 7,8-Dihydroneopterin 3'-triphosphate. 7,8-Dihydroneopterin 3'-triphosphate + H2O <=> 2,5-Diamino-6-(5'-triphosphoryl-3',4'-trihydroxy-2'-oxopentyl)-amino-4-oxopyrimidine (R04639, EC 3.5.4.16). Catalysed by GTP cyclohydrolase IA: Sulba_2309; GTP cyclohydrolase I: Sulba_1721.
5) 7,8-Dihydroneopterin 3'-triphosphate => 6-Carboxy-5,6,7,8-tetrahydropterin. 7,8-Dihydroneopterin 3'-triphosphate + H2O <=> 6-Carboxy-5,6,7,8-tetrahydropterin + Acetaldehyde + Triphosphate (R09959, EC 4.1.2.50). Catalysed by 6-pyruvoyltetrahydropterin/6-carboxytetrahydropterin synthase: Sulba_1982.
6) 6-Carboxy-5,6,7,8-tetrahydropterin => 7-Carboxy-7-carbaguanine. 6-Carboxy-5,6,7,8-tetrahydropterin <=> 7-Carboxy-7-carbaguanine + Ammonia (R10002, EC 4.3.99.3). Catalysed by 7-carboxy-7-deazaguanine synthase: Sulba_1981.
7) 7-Carboxy-7-carbaguanine => 7-Cyano-7-carbaguanine. 2 ATP + Ammonia + 7-Carboxy-7-carbaguanine <=> 2 AMP + 2 Diphosphate + 7-Cyano-7-carbaguanine (R09978, EC 6.3.4.20). Catalysed by 7-cyano-7-deazaguanine synthase: Sulba_1980.
8) 7-Cyano-7-carbaguanine => 7-Aminomethyl-7-carbaguanine. 7-Aminomethyl-7-carbaguanine + 2 NADP+ <=> 7-Cyano-7-carbaguanine + 2 NADPH + 2 H+ (R07605, EC 1.7.1.13). Catalysed by 7-cyano-7-deazaguanine reductase: Sulba_0005.

Reaction sequence 2:
1) GTP => (8S)-3',8-Cyclo-7,8-dihydroguanosine 5'-triphosphate. GTP + S-Adenosyl-L-methionine + Reduced acceptor <=> (8S)-3',8-Cyclo-7,8-dihydroguanosine 5'-triphosphate + 5'-Deoxyadenosine + L-Methionine + Acceptor (R09394, EC 4.1.99.22). Catalysed by GTP 3',8-cyclase: Sulba_0177.
2) (8S)-3',8-Cyclo-7,8-dihydroguanosine 5'-triphosphate => Precursor Z. (8S)-3',8-Cyclo-7,8-dihydroguanosine 5'-triphosphate + H2O <=> Precursor Z + Diphosphate (R11372, EC 4.6.1.17). Catalysed by cyclic pyranopterin monophosphate synthase: Sulba_2529.
3) Precursor Z => Molybdopterin. Precursor Z + 2 Thiocarboxy-[sulfur-carrier protein] <=> Molybdopterin + 2 Sulfur-carrier protein (R09395, EC 2.8.1.12). Catalysed by molybdopterin synthase catalytic subunit: Sulba_2304.
4) Molybdopterin => Adenylated molybdopterin. ATP + Molybdopterin <=> Diphosphate + Adenylated molybdopterin (R09726, EC 2.7.7.75). Catalysed by molybdopterin adenylyltransferase: Sulba_1398.
5) Adenylated molybdopterin => Molybdoenzyme molybdenum cofactor. Adenylated molybdopterin + Molybdate <=> Molybdoenzyme molybdenum cofactor + AMP + H2O (R09735, EC 2.10.1.1). Catalysed by molybdopterin molybdotransferase: Sulba_0178, Sulba_1323, Sulba_2303.

Reaction sequence 3 (genes listed for only part of it):
1) GTP => Formamidopyrimidine nucleoside triphosphate. Reaction R00428 (Sulba_2309, Sulba_1721), as in step 1 of reaction sequence 1.
2) Formamidopyrimidine nucleoside triphosphate => 2,5-Diaminopyrimidine nucleoside triphosphate. Reaction R05046 (Sulba_2309, Sulba_1721), as in step 2 of reaction sequence 1.
3) 2,5-Diaminopyrimidine nucleoside triphosphate => 2,5-Diamino-6-(5'-triphosphoryl-3',4'-trihydroxy-2'-oxopentyl)-amino-4-oxopyrimidine. Reaction R05048 (Sulba_2309, Sulba_1721), as in step 3 of reaction sequence 1.
4) 2,5-Diamino-6-(5'-triphosphoryl-3',4'-trihydroxy-2'-oxopentyl)-amino-4-oxopyrimidine => 7,8-Dihydroneopterin 3'-triphosphate. Reaction R04639 (Sulba_2309, Sulba_1721), as in step 4 of reaction sequence 1.
5) 7,8-Dihydroneopterin 3'-triphosphate => Dihydroneopterin phosphate. Reaction R04638. No gene is listed for this step.
6) Dihydroneopterin phosphate => 7,8-Dihydroneopterin. Reaction R04621. No gene is listed for this step.
7) 7,8-Dihydroneopterin => 6-(Hydroxymethyl)-7,8-dihydropterin. 7,8-Dihydroneopterin <=> Glycolaldehyde + 6-(Hydroxymethyl)-7,8-dihydropterin (R03504, EC 4.1.2.25). Catalysed by 7,8-dihydroneopterin aldolase/epimerase/oxygenase: Sulba_0254.
8) 6-(Hydroxymethyl)-7,8-dihydropterin => 6-Hydroxymethyl-7,8-dihydropterin diphosphate. ATP + 6-(Hydroxymethyl)-7,8-dihydropterin <=> AMP + 6-Hydroxymethyl-7,8-dihydropterin diphosphate (R03503, EC 2.7.6.3). Catalysed by 2-amino-4-hydroxy-6-hydroxymethyldihydropteridine diphosphokinase: Sulba_0312.
9) From the product of step 7: 6-(Hydroxymethyl)-7,8-dihydropterin => Dihydropteroate. 6-(Hydroxymethyl)-7,8-dihydropterin + 4-Aminobenzoate <=> Dihydropteroate + H2O (R03066, EC 2.5.1.15). Catalysed by dihydropteroate synthase: Sulba_1436.
10) From the product of step 8: 6-Hydroxymethyl-7,8-dihydropterin diphosphate => Dihydropteroate. 6-Hydroxymethyl-7,8-dihydropterin diphosphate + 4-Aminobenzoate <=> Diphosphate + Dihydropteroate (R03067, EC 2.5.1.15). Catalysed by dihydropteroate synthase: Sulba_1436.
11) Dihydropteroate => Dihydrofolate. ATP + Dihydropteroate + L-Glutamate <=> ADP + Orthophosphate + Dihydrofolate (R02237, EC 6.3.2.12, 6.3.2.17). Catalysed by dihydrofolate synthase / folylpolyglutamate synthase: Sulba_1683.
12) Dihydrofolate <=> Tetrahydrofolate. Reaction R00936 or R00939. No gene is listed for this step.

Further reactions:
- GTP => 2,5-Diamino-6-(5-phospho-D-ribosylamino)pyrimidin-4(3H)-one. GTP + 4 H2O <=> Formate + 2,5-Diamino-6-(5-phospho-D-ribosylamino)pyrimidin-4(3H)-one + 2 Orthophosphate (R00425, EC 3.5.4.25). Catalysed by GTP cyclohydrolase II: Sulba_0425; 3,4-dihydroxy 2-butanone 4-phosphate synthase / GTP cyclohydrolase II: Sulba_0980.
- 7,8-Dihydroneopterin 3'-triphosphate => 6-Pyruvoyltetrahydropterin. 7,8-Dihydroneopterin 3'-triphosphate <=> 6-Pyruvoyltetrahydropterin + Triphosphate (R04286, EC 4.2.3.12). Catalysed by 6-pyruvoyltetrahydropterin/6-carboxytetrahydropterin synthase: Sulba_1982.
- 7,8-Dihydroneopterin => 7,8-Dihydroxanthopterin. 7,8-Dihydroneopterin + Oxygen <=> 7,8-Dihydroxanthopterin + Formate + Glycolaldehyde (R11037, EC 1.13.11.81). Catalysed by 7,8-dihydroneopterin aldolase/epimerase/oxygenase: Sulba_0254.
- 7,8-Dihydroneopterin <=> 7,8-Dihydromonapterin (R11073, EC 5.1.99.8). Catalysed by 7,8-dihydroneopterin aldolase/epimerase/oxygenase: Sulba_0254.
- 4-(beta-D-Ribofuranosyl)aniline 5'-phosphate + 6-Hydroxymethyl-7,8-dihydropterin diphosphate => N-[(7,8-Dihydropterin-6-yl)methyl]-4-(beta-D-ribofuranosyl)aniline 5'-phosphate. 6-Hydroxymethyl-7,8-dihydropterin diphosphate + 4-(beta-D-Ribofuranosyl)aniline 5'-phosphate <=> N-[(7,8-Dihydropterin-6-yl)methyl]-4-(beta-D-ribofuranosyl)aniline 5'-phosphate + Diphosphate (R10339, EC 2.5.1.105). Catalysed by 7,8-dihydropterin-6-yl-methyl-4-(beta-D-ribofuranosyl)aminobenzene 5'-phosphate synthase: Sulba_0214, Sulba_2276.
- Tetrahydrofolate <=> THF-L-glutamate. ATP + Tetrahydrofolate + L-Glutamate <=> ADP + Orthophosphate + THF-L-glutamate (R00942, EC 6.3.2.17). Catalysed by dihydrofolate synthase / folylpolyglutamate synthase: Sulba_1683.
- Molybdoenzyme molybdenum cofactor => Guanylyl molybdenum cofactor. Molybdoenzyme molybdenum cofactor + GTP <=> Guanylyl molybdenum cofactor + Diphosphate (R11581, EC 2.7.7.77). Catalysed by molybdenum cofactor guanylyltransferase: Sulba_2525.
- Chorismate => 4-Amino-4-deoxychorismate. Chorismate + L-Glutamine <=> 4-Amino-4-deoxychorismate + L-Glutamate (R01716, EC 2.6.1.85). Catalysed by para-aminobenzoate synthetase component I: Sulba_1706.
- 4-Amino-4-deoxychorismate => 4-Aminobenzoate. 4-Amino-4-deoxychorismate <=> 4-Aminobenzoate + Pyruvate (R05553, EC 4.1.3.38). Catalysed by 4-amino-4-deoxychorismate lyase: Sulba_1705.
- THF-polyglutamate <=> THF-polyglutamate. ATP + THF-polyglutamate(n) + L-Glutamate <=> ADP + Orthophosphate + THF-polyglutamate(n+1) (R04241, EC 6.3.2.17). Catalysed by dihydrofolate synthase / folylpolyglutamate synthase: Sulba_1683.

Compounds on the reference map, across all species:
GTP; Tetrahydrofolate; 5-Phospho-alpha-D-ribose 1-diphosphate; 4-Hydroxybenzoate; Chorismate; Glycolaldehyde; Dihydrobiopterin; Tetrahydrobiopterin; Dihydrofolate; Folate; 4-Aminobenzoate; Sepiapterin; Dihydropteroate; 5,6,7,8-Tetrahydromethanopterin; 6-(Hydroxymethyl)-7,8-dihydropterin; 2,5-Diamino-6-(5-phospho-D-ribosylamino)pyrimidin-4(3H)-one; Pyrimidodiazepine; 7,8-Dihydrobiopterin; THF-polyglutamate; 6-Pyruvoyltetrahydropterin; 6-Lactoyl-5,6,7,8-tetrahydropterin; 6-Hydroxymethyl-7,8-dihydropterin diphosphate; 7,8-Dihydroneopterin; 7,8-Dihydroneopterin 3'-triphosphate; Formamidopyrimidine nucleoside triphosphate; 2,5-Diaminopyrimidine nucleoside triphosphate; Molybdopterin; Dihydroneopterin phosphate; Neopterin; 7,8-Dihydromethanopterin; 2,5-Diamino-6-(5'-triphosphoryl-3',4'-trihydroxy-2'-oxopentyl)-amino-4-oxopyrimidine; Biopterin; THF-L-glutamate; 4-Amino-4-deoxychorismate; 4a-Hydroxytetrahydrobiopterin; 7-Cyano-7-carbaguanine; 7-Aminomethyl-7-carbaguanine; Molybdoenzyme molybdenum cofactor; Precursor Z; Tetrahydrosarcinapterin; Adenylated molybdopterin; Guanylyl molybdenum cofactor; 6-Carboxy-5,6,7,8-tetrahydropterin; 7-Carboxy-7-carbaguanine; L-threo-Tetrahydrobiopterin; 4-(beta-D-Ribofuranosyl)aniline 5'-phosphate; N-[(7,8-Dihydropterin-6-yl)methyl]-4-(beta-D-ribofuranosyl)aniline 5'-phosphate; 7,8-Dihydroneopterin 2'-phosphate; 7,8-Dihydroneopterin 2',3'-cyclic phosphate; 5,6,7,8-Tetrahydromonapterin; 7,8-Dihydromonapterin; 7,8-Dihydroxanthopterin; 7,8-Dihydromonapterin 3'-triphosphate; 4-(beta-D-Ribofuranosyl)phenol 5'-phosphate; (8S)-3',8-Cyclo-7,8-dihydroguanosine 5'-triphosphate; Cytidylyl molybdenum cofactor; Thio-molybdenum cofactor; 6-(1'-Hydroxy-2'-oxopropyl)-tetrahydropterin

This pathway is Folate biosynthesis - Sulfurospirillum barnesii.
KEGG pathway sba00790
Class: Metabolism > Metabolism of cofactors and vitamins

Modules complete in this genome:
- Molybdenum cofactor biosynthesis, GTP => molybdenum cofactor (M00880)
- PreQ1 biosynthesis, GTP => 7-Aminomethyl-7-deazaguanine (M00988)

Related pathways:
- Purine metabolism; Benzoate degradation; Phenylalanine, tyrosine and tryptophan biosynthesis; One carbon pool by folate; Methane metabolism
